Oxidative phosphorylation in Marihabitans asiaticum

Class: Energy metabolism. Proteins placed by automatic annotation (unreviewed entries).

Member: cytochrome-c oxidase (EC 7.1.1.9). Genes: FB557_2795 (A0A560W702)
  4 Fe(II)-[cytochrome c] + O2 + 8 H(+)(in) = 4 Fe(III)-[cytochrome c] + 2 H2O + 4 H(+)(out) [RHEA:11436]
